MapMan bin: Protein translocation > chloroplast > outer envelope TOC translocation system > preprotein receptor (Toc64-III)
Species: Zoysia japonica ssp. nagirizaki
Database: MapMan bin assignment (PLAZA 5.0)
Identifier: 23.1.2.4
Parent bin: Protein translocation > chloroplast > outer envelope TOC translocation system

Genes assigned to this bin (1):
- Zjn_sc00013.1.g01710.1.sm.mkhc
